Hydrogen sulfide biosynthesis in Palleronia marisminoris

Class: Sulfur metabolism. Proteins placed by automatic annotation (unreviewed entries).

Sub-pathway: sulfite from sulfate
Step 1 of 3: sulfate adenylyltransferase (EC 2.7.7.4); adenylyl-sulfate kinase (EC 2.7.1.25). Genes: sat (PAM7066_03558, A0A1Y5TXA6)
  sulfate + ATP + H(+) = adenosine 5'-phosphosulfate + diphosphate [RHEA:18133]
  adenosine 5'-phosphosulfate + ATP = 3'-phosphoadenylyl sulfate + ADP + H(+) [RHEA:24152]
